Organism: Parasedimentitalea marina W43, genome GCF_004006175.1 (Alphaproteobacteria); 1 of 2 orthologous groups of one pathway present.

- AceB, Malate synthase (COG2225; EC 2.3.3.9): EBB79_RS06290 (WP_127750902.1, 710 aa)
  glyoxylate + acetyl-CoA + H2O = (S)-malate + CoA + H(+)
Not found in this genome: AceA (COG2224)

Pathway or system: TCA cycle, glyoxylate bypass.
